Non-homologous end-joining - Rhodococcus koreensis
KEGG pathway rko03450
Organism: Rhodococcus koreensis (Prokaryotes > Bacteria > Actinomycetota > Rhodococcus)
Projected from a reference pathway through KEGG orthologs, so not all of it need apply to this organism.
Class: Genetic Information Processing > Replication and repair

Genes
* JWS14_37725: Ku protein [K10979]
* JWS14_27805: ATP-dependent DNA ligase [K01971; EC 6.5.1.1]
* JWS14_42140: DNA ligase [K01971; EC 6.5.1.1]
* JWS14_44480: DNA ligase [K01971; EC 6.5.1.1]
* JWS14_48740: ATP-dependent DNA ligase [K01971; EC 6.5.1.1]
* JWS14_49090: DNA ligase [K01971; EC 6.5.1.1]
